Membrane Lipid Metabolism in Marivita geojedonensis DPG 138
Subsystem of EMBL GEMs Marivita geojedonensis DPG 138, a genome-scale metabolic model of Marivita geojedonensis DPG 138. It holds 58 reactions and 36 genes.
The model file names no subsystems; reactions are grouped by the subsystem or pathway that their identifiers have in BiGG, VMH, KEGG or MetaCyc, so a group may be only a fragment of its pathway.

1. Acetyl-CoA acyltransferase (hexadecanoyl-CoA), (r)
   3-Oxooctadecanoyl-CoA + CoA <=> Acetyl-CoA + Palmitoyl-CoA (n-C16:0CoA)  (cytosol)
   Genes: WP_085636204.1

2. Acetyl-CoA C-acetyltransferase, EC 2.3.1.9
   2 Acetyl-CoA <=> Acetoacetyl-CoA + CoA  (cytosol)
   Genes: WP_085636204.1 or WP_085636639.1 or WP_085640001.1 or WP_085640789.1

3. 3-hydroxyacyl-CoA dehydrogenase (acetoacetyl-CoA), EC 1.1.1.35
   Acetoacetyl-CoA + H+ + NADH <=> (S)-3-Hydroxybutanoyl-CoA + NAD+  (cytosol)
   Genes: WP_085634650.1 or WP_085638973.1

4. 3-hydroxyacyl-CoA dehydratase (3-hydroxybutanoyl-CoA), EC 4.2.1.55
   (S)-3-Hydroxybutanoyl-CoA <=> Crotonoyl-CoA + H2O  (cytosol)
   Genes: WP_085635434.1 or WP_085635528.1 or WP_085636240.1 or WP_085640004.1 or WP_085640768.1

5. Acyl-CoA dehydrogenase (butanoyl-CoA), EC 1.3.99.3
   Butanoyl-CoA + FAD <=> Crotonoyl-CoA + FADH2  (cytosol)
   Genes: WP_085636200.1 or WP_085636202.1 or WP_085638878.1 or WP_085638970.1

6. 3-hydroxyacyl-CoA dehydrogenase (acetoacetyl-CoA), EC 1.1.1.35
   (S)-3-Hydroxybutanoyl-CoA + NAD+ => Acetoacetyl-CoA + H+ + NADH  (cytosol)
   Genes: WP_085639334.1 or WP_085640004.1

7. 3-ketoacyl-CoA thiolase, EC 2.3.1.9
   Acetoacetyl-CoA + CoA => 2 Acetyl-CoA  (cytosol)
   Genes: WP_085636557.1

8. Acetyl-CoA C-acyltransferase (butanoyl-CoA) (r), EC 2.3.1.9
   Acetyl-CoA + Butanoyl-CoA <=> 3-Oxohexanoyl-CoA + CoA  (cytosol)
   Genes: WP_085636204.1 or WP_085636639.1

9. 3-hydroxyacyl-CoA dehydrogenase (3-oxohexanoyl-CoA), EC 1.1.1.35
   3-Oxohexanoyl-CoA + H+ + NADH <=> (S)-3-Hydroxyhexanoyl-CoA + NAD+  (cytosol)
   Genes: WP_085634650.1 or WP_085638973.1

10. 3-hydroxyacyl-CoA dehydratase (3-hydroxyhexanoyl-CoA), EC 4.2.1.74
   (S)-3-Hydroxyhexanoyl-CoA <=> H2O + Trans-Hex-2-enoyl-CoA  (cytosol)
   Genes: WP_085635434.1 or WP_085635528.1 or WP_085636240.1 or WP_085640768.1

11. Acyl-CoA dehydrogenase (hexanoyl-CoA), EC 1.3.99.3
   FAD + Hexanoyl-CoA (n-C6:0CoA) <=> FADH2 + Trans-Hex-2-enoyl-CoA  (cytosol)
   Genes: WP_085636200.1 or WP_085636202.1 or WP_085638878.1 or WP_085638970.1

12. 3-hydroxyacyl-CoA dehydrogenase (3-oxohexanoyl-CoA), EC 1.1.1.35
   (S)-3-Hydroxyhexanoyl-CoA + NAD+ => 3-Oxohexanoyl-CoA + H+ + NADH  (cytosol)
   Genes: WP_085639334.1

13. Acetyl-CoA C-acyltransferase (hexanoyl-CoA) (r), EC 2.3.1.9
   Acetyl-CoA + Hexanoyl-CoA (n-C6:0CoA) <=> 3-Oxooctanoyl-CoA + CoA  (cytosol)
   Genes: WP_085636204.1

14. 3-hydroxyacyl-CoA dehydrogenase (3-oxooctanoyl-CoA), EC 1.1.1.35
   3-Oxooctanoyl-CoA + H+ + NADH <=> (S)-3-Hydroxyoctanoyl-CoA + NAD+  (cytosol)
   Genes: WP_085634650.1 or WP_085638973.1

15. 3-hydroxyacyl-CoA dehydratase (3-hydroxyoctanoyl-CoA), EC 4.2.1.74
   (S)-3-Hydroxyoctanoyl-CoA <=> H2O + Trans-Oct-2-enoyl-CoA  (cytosol)
   Genes: WP_085635434.1 or WP_085635528.1 or WP_085636240.1 or WP_085640768.1

16. Acyl-CoA dehydrogenase (octanoyl-CoA), EC 1.3.99.3
   FAD + Octanoyl-CoA (n-C8:0CoA) <=> FADH2 + Trans-Oct-2-enoyl-CoA  (cytosol)
   Genes: WP_085636200.1 or WP_085638878.1 or WP_085638970.1

17. 3-hydroxyacyl-CoA dehydrogenase (3-oxooctanoyl-CoA), EC 1.1.1.35
   (S)-3-Hydroxyoctanoyl-CoA + NAD+ => 3-Oxooctanoyl-CoA + H+ + NADH  (cytosol)
   Genes: WP_085639334.1

18. Acetyl-CoA C-acyltransferase (octanoyl-CoA) (r), EC 2.3.1.9
   Acetyl-CoA + Octanoyl-CoA (n-C8:0CoA) <=> 3-Oxodecanoyl-CoA + CoA  (cytosol)
   Genes: WP_085636204.1

19. 3-hydroxyacyl-CoA dehydrogenase (3-oxodecanoyl-CoA), EC 1.1.1.35
   3-Oxodecanoyl-CoA + H+ + NADH <=> (S)-3-Hydroxydecanoyl-CoA + NAD+  (cytosol)
   Genes: WP_085634650.1 or WP_085638973.1

20. 3-hydroxyacyl-CoA dehydratase (3-hydroxydecanoyl-CoA), EC 4.2.1.74
   (S)-3-Hydroxydecanoyl-CoA <=> Trans-Dec-2-enoyl-CoA + H2O  (cytosol)
   Genes: WP_085635434.1 or WP_085635528.1 or WP_085636240.1 or WP_085640768.1

21. Acyl-CoA dehydrogenase (decanoyl-CoA), EC 1.3.99.3
   Decanoyl-CoA (n-C10:0CoA) + FAD <=> Trans-Dec-2-enoyl-CoA + FADH2  (cytosol)
   Genes: WP_085636200.1 or WP_085638878.1 or WP_085638970.1

22. 3-hydroxyacyl-CoA dehydrogenase (3-oxodecanoyl-CoA), EC 1.1.1.35
   (S)-3-Hydroxydecanoyl-CoA + NAD+ => 3-Oxodecanoyl-CoA + H+ + NADH  (cytosol)
   Genes: WP_085639334.1

23. Acetyl-CoA C-acyltransferase (dodecanoyl-CoA) (r), EC 2.3.1.9
   Acetyl-CoA + Dodecanoyl-CoA (n-C12:0CoA) <=> 3-Oxotetradecanoyl-CoA + CoA  (cytosol)
   Genes: WP_085636204.1

24. 3-hydroxyacyl-CoA dehydrogenase (3-oxotetradecanoyl-CoA), EC 1.1.1.35
   3-Oxotetradecanoyl-CoA + H+ + NADH <=> (S)-3-Hydroxytetradecanoyl-CoA + NAD+  (cytosol)
   Genes: WP_085634650.1 or WP_085638973.1

25. 3-hydroxyacyl-CoA dehydratase (3-hydroxytetradecanoyl-CoA), EC 4.2.1.74
   (S)-3-Hydroxytetradecanoyl-CoA <=> H2O + Trans-Tetradec-2-enoyl-CoA  (cytosol)
   Genes: WP_085635434.1 or WP_085635528.1 or WP_085636240.1 or WP_085640768.1

26. Acyl-CoA dehydrogenase (tetradecanoyl-CoA), EC 1.3.99.3
   FAD + Tetradecanoyl-CoA (n-C14:0CoA) <=> FADH2 + Trans-Tetradec-2-enoyl-CoA  (cytosol)
   Genes: WP_085636200.1 or WP_085638878.1 or WP_085638970.1

27. 3-cis-2-trans-enoyl-CoA isomerase, EC 5.3.3.8
   Tetradecenoyl-CoA (n-C14:1CoA) <=> Trans-Tetradec-2-enoyl-CoA  (cytosol)
   Genes: WP_085635434.1 or WP_085635528.1 or WP_085636240.1

28. 3-hydroxyacyl-CoA dehydrogenase (3-oxotetradecanoyl-CoA), EC 1.1.1.35
   (S)-3-Hydroxytetradecanoyl-CoA + NAD+ => 3-Oxotetradecanoyl-CoA + H+ + NADH  (cytosol)
   Genes: WP_085639334.1

29. Acetyl-CoA C-acyltransferase (tetradecanoyl-CoA) (r), EC 2.3.1.9
   Acetyl-CoA + Tetradecanoyl-CoA (n-C14:0CoA) <=> 3-Oxohexadecanoyl-CoA + CoA  (cytosol)
   Genes: WP_085636204.1

30. 3-hydroxyacyl-CoA dehydrogenase (3-oxohexadecanoyl-CoA), EC 1.1.1.35
   3-Oxohexadecanoyl-CoA + H+ + NADH <=> (S)-3-Hydroxyhexadecanoyl-CoA + NAD+  (cytosol)
   Genes: WP_085634650.1 or WP_085638973.1

31. 3-hydroxyacyl-CoA dehydratase (3-hydroxyhexadecanoyl-CoA), EC 4.2.1.74
   (S)-3-Hydroxyhexadecanoyl-CoA <=> H2O + Trans-Hexadec-2-enoyl-CoA  (cytosol)
   Genes: WP_085635434.1 or WP_085635528.1 or WP_085636240.1 or WP_085640768.1

32. Acyl-CoA dehydrogenase (hexadecanoyl-CoA), EC 1.3.99.3
   FAD + Palmitoyl-CoA (n-C16:0CoA) <=> FADH2 + Trans-Hexadec-2-enoyl-CoA  (cytosol)
   Genes: WP_085636200.1 or WP_085638878.1 or WP_085638970.1

33. 3-cis-2-trans-enoyl-CoA isomerase, EC 5.3.3.8
   Hexadecenoyl-CoA (n-C16:1CoA) <=> Trans-Hexadec-2-enoyl-CoA  (cytosol)
   Genes: WP_085635434.1 or WP_085635528.1 or WP_085636240.1

34. 3-hydroxyacyl-CoA dehydrogenase (3-oxohexadecanoyl-CoA), EC 1.1.1.35
   (S)-3-Hydroxyhexadecanoyl-CoA + NAD+ => 3-Oxohexadecanoyl-CoA + H+ + NADH  (cytosol)
   Genes: WP_085639334.1

35. Acetyl-CoA carboxylase, EC 6.4.1.2
   Acetyl-CoA + ATP + Bicarbonate => ADP + H+ + Malonyl-CoA + Phosphate  (cytosol)
   Genes: WP_085634860.1 and WP_085637529.1 and WP_085639421.1 and WP_085639424.1

36. Malonyl-CoA-ACP transacylase, EC 2.3.1.86
   Acyl carrier protein + Malonyl-CoA <=> CoA + Malonyl-[acyl-carrier protein]  (cytosol)
   Genes: WP_085641291.1

37. Fatty acid biosynthesis (n-C12:0)
   Acetoacetyl-ACP + 14 H+ + 4 Malonyl-[acyl-carrier protein] + 10 NADPH => 4 Acyl carrier protein + 4 CO2 + Dodecanoyl-ACP (n-C12:0ACP) + 5 H2O + 10 NADP+  (cytosol)
   Genes: (WP_085630989.1 and WP_085635734.1 and WP_085639291.1 and WP_085641289.1) or (WP_085630989.1 and WP_085637660.1 and WP_085639291.1 and WP_085641289.1) or (WP_085635734.1 and WP_085637664.1 and WP_085639291.1 and WP_085641289.1) or (WP_085637660.1 and WP_085637664.1 and WP_085639291.1 and WP_085641289.1)

38. Acetyl-CoA ACP transacylase, EC 2.3.1.86
   Acyl carrier protein + Acetyl-CoA <=> Acetyl-ACP + CoA  (cytosol)
   Genes: WP_085635734.1 or WP_085637660.1 or WP_085638776.1 or (WP_085638776.1 and WP_085641287.1)

39. Beta-ketoacyl-ACP synthase, EC 2.3.1.86
   Acetyl-ACP + H+ + Malonyl-[acyl-carrier protein] => Acyl carrier protein + Acetoacetyl-ACP + CO2  (cytosol)
   Genes: WP_085635734.1 or WP_085636414.1 or WP_085637660.1 or WP_085638776.1 or (WP_085636414.1 and WP_085638776.1)

40. Fatty acid biosynthesis (n-C14:0)
   Acetoacetyl-ACP + 17 H+ + 5 Malonyl-[acyl-carrier protein] + 12 NADPH => 5 Acyl carrier protein + 5 CO2 + 6 H2O + Myristoyl-ACP (n-C14:0ACP) + 12 NADP+  (cytosol)
   Genes: (WP_085630989.1 and WP_085635609.1 and WP_085636414.1 and WP_085639291.1) or (WP_085630989.1 and WP_085635734.1 and WP_085639291.1 and WP_085641289.1) or (WP_085630989.1 and WP_085637660.1 and WP_085639291.1 and WP_085641289.1) or (WP_085635734.1 and WP_085637664.1 and WP_085639291.1 and WP_085641289.1) or (WP_085637660.1 and WP_085637664.1 and WP_085639291.1 and WP_085641289.1)

41. Fatty acid biosynthesis (n-C14:1)
   Acetoacetyl-ACP + 16 H+ + 5 Malonyl-[acyl-carrier protein] + 11 NADPH => 5 Acyl carrier protein + 5 CO2 + 6 H2O + 11 NADP+ + Cis-tetradec-7-enoyl-[acyl-carrier protein] (n-C14:1)  (cytosol)
   Genes: WP_085630989.1 and WP_085637660.1 and WP_085637664.1 and WP_085639291.1 and WP_085641289.1

42. Fatty acid biosynthesis (n-C16:0)
   Acetoacetyl-ACP + 20 H+ + 6 Malonyl-[acyl-carrier protein] + 14 NADPH => 6 Acyl carrier protein + 6 CO2 + 7 H2O + 14 NADP+ + Palmitoyl-ACP (n-C16:0ACP)  (cytosol)
   Genes: (WP_085630989.1 and WP_085635609.1 and WP_085636414.1 and WP_085639291.1) or (WP_085630989.1 and WP_085635734.1 and WP_085639291.1 and WP_085641289.1) or (WP_085630989.1 and WP_085637660.1 and WP_085639291.1 and WP_085641289.1) or (WP_085635734.1 and WP_085637664.1 and WP_085639291.1 and WP_085641289.1) or (WP_085637660.1 and WP_085637664.1 and WP_085639291.1 and WP_085641289.1)

43. Fatty acid biosynthesis (n-C16:1)
   Acetoacetyl-ACP + 19 H+ + 6 Malonyl-[acyl-carrier protein] + 13 NADPH => 6 Acyl carrier protein + 6 CO2 + 7 H2O + Cis-hexadec-9-enoyl-[acyl-carrier protein] (n-C16:1) + 13 NADP+  (cytosol)
   Genes: WP_085630989.1 and WP_085637660.1 and WP_085637664.1 and WP_085639291.1 and WP_085641289.1

44. Fatty acid biosynthesis (n-C18:1)
   Acetoacetyl-ACP + 22 H+ + 7 Malonyl-[acyl-carrier protein] + 15 NADPH => 7 Acyl carrier protein + 7 CO2 + 8 H2O + 15 NADP+ + Cis-octadec-11-enoyl-[acyl-carrier protein] (n-C18:1)  (cytosol)
   Genes: (WP_085630989.1 and WP_085635609.1 and WP_085636414.1 and WP_085639291.1) or (WP_085630989.1 and WP_085635734.1 and WP_085637660.1 and WP_085637664.1 and WP_085639291.1 and WP_085641289.1)

45. 3-hydroxy-myristoyl-ACP synthesis
   Dodecanoyl-ACP (n-C12:0ACP) + 2 H+ + Malonyl-[acyl-carrier protein] + NADPH => (R)-3-Hydroxytetradecanoyl-[acyl-carrier protein] + Acyl carrier protein + CO2 + NADP+  (cytosol)
   Genes: (WP_085635734.1 and WP_085641289.1) or (WP_085637660.1 and WP_085641289.1) or (WP_085634885.1 and WP_085636414.1 and WP_085638776.1) or (WP_085635143.1 and WP_085636414.1 and WP_085638776.1) or (WP_085636414.1 and WP_085636641.1 and WP_085638776.1)

46. Beta-ketoacyl-ACP synthase (2), EC 2.3.1.180
   Acetyl-CoA + H+ + Malonyl-[acyl-carrier protein] => Acetoacetyl-ACP + CO2 + CoA  (cytosol)
   Genes: WP_085635734.1 or WP_085638776.1 or (WP_085636414.1 and WP_085638776.1)

47. Malonyl-ACP decarboxylase, EC 4.1.1.87
   H+ + Malonyl-[acyl-carrier protein] => Acetyl-ACP + CO2  (cytosol)
   Genes: WP_085635734.1 or WP_085636414.1 or WP_085637660.1 or WP_085638776.1

48. Acyl-CoA dehydrogenase (dodecanoyl-CoA), EC 1.3.99.3
   Dodecanoyl-CoA (n-C12:0CoA) + FAD => Trans-Dodec-2-enoyl-CoA + FADH2  (cytosol)
   Genes: WP_085636200.1 or WP_085638878.1 or WP_085638970.1

49. 3-hydroxyacyl-CoA dehydratase (3-hydroxydodecanoyl-CoA), EC 4.2.1.74
   (S)-3-Hydroxydodecanoyl-CoA <=> Trans-Dodec-2-enoyl-CoA + H2O  (cytosol)
   Genes: WP_085635434.1 or WP_085635528.1 or WP_085636240.1 or WP_085640768.1

50. Acyl-CoA dehydrogenase (octadecanoyl-CoA)
   FAD + Stearoyl-CoA (n-C18:0CoA) <=> FADH2 + Trans-Octadec-2-enoyl-CoA  (cytosol)
   Genes: WP_085636200.1 or WP_085638878.1 or WP_085638970.1

51. 3-cis-2-trans-enoyl-CoA isomerase, EC 5.3.3.8
   Octadecenoyl-CoA (n-C18:1CoA) <=> Trans-Octadec-2-enoyl-CoA  (cytosol)
   Genes: WP_085635434.1 or WP_085635528.1 or WP_085636240.1

52. 3-hydroxyacyl-CoA dehydratase (3-hydroxyoctadecanoyl-CoA), EC 4.2.1.134
   (S)-3-Hydroxyoctadecanoyl-CoA <=> H2O + Trans-Octadec-2-enoyl-CoA  (cytosol)
   Genes: WP_085635434.1 or WP_085635528.1 or WP_085636240.1

53. 3-hydroxyacyl-CoA dehydrogenase (3-oxooctadecanoyl-CoA), peroxisomal, EC 1.1.1.35
   3-Oxooctadecanoyl-CoA + H+ + NADH <=> (S)-3-Hydroxyoctadecanoyl-CoA + NAD+  (cytosol)
   Genes: WP_085634650.1 or WP_085638973.1

54. Acetyl-CoA C-acyltransferase (decanoyl-CoA) (r), EC 2.3.1.9
   3-Oxododecanoyl-CoA + CoA => Acetyl-CoA + Decanoyl-CoA (n-C10:0CoA)  (cytosol)
   Genes: WP_085636204.1

55. CDP-Diacylglycerol pyrophostatase (Ecoli)
   H2O + 0.02 CDPdiacylglycerol (E coli) => CMP + 2 H+ + 0.02 Phosphatidate (E.coli)  (cytosol)

56. CDP-Diacylglycerol synthetase (Ecoli)
   CTP + H+ + 0.02 Phosphatidate (E.coli) <=> Diphosphate + 0.02 CDPdiacylglycerol (E coli)  (cytosol)
   Genes: WP_085639093.1

57. 3-hydroxyacyl-CoA dehydrogenase (3-oxododecanoyl-CoA), EC 1.1.1.35
   3-Oxododecanoyl-CoA + H+ + NADH <=> (S)-3-Hydroxydodecanoyl-CoA + NAD+  (cytosol)
   Genes: WP_085634650.1 or WP_085638973.1

58. 3-hydroxyacyl-CoA dehydrogenase (3-oxododecanoyl-CoA), EC 1.1.1.35
   (S)-3-Hydroxydodecanoyl-CoA + NAD+ => 3-Oxododecanoyl-CoA + H+ + NADH  (cytosol)
   Genes: WP_085639334.1